Organism: Coffea canephora
Source: MapMan bin assignment (PLAZA 5.0)

Genes assigned to this bin (10):
Cc01_g00750, Cc01_g00760, Cc01_g10950, Cc02_g28100, Cc06_g03960, Cc06_g06400, Cc08_g10880, Cc09_g10550, Cc10_g00810, Cc10_g01830

MapMan bin: Phytohormone action > cytokinin > biosynthesis > cytokinin phosphoribohydrolase
Identifier: 11.4.1.2
Parent bin: Phytohormone action > cytokinin > biosynthesis
